Organism: Labilibaculum manganireducens. Proteins placed by automatic annotation (unreviewed entries).

Member: 3-deoxy-8-phosphooctulonate synthase (EC 2.5.1.55). Genes: BZG01_13405 (A0A2N3I4M0)
  D-arabinose 5-phosphate + phosphoenolpyruvate + H2O = 3-deoxy-alpha-D-manno-2-octulosonate-8-phosphate + phosphate [RHEA:14053]

Pathway: lipopolysaccharide biosynthesis (bacterial outer membrane biogenesis) in Labilibaculum manganireducens.
